Protein lipoylation via endogenous pathway in Asticcacaulis excentricus CB 48

Class: Protein modification. Proteins placed by automatic annotation (unreviewed entries).

Sub-pathway: protein N(6)-(lipoyl)lysine from octanoyl-[acyl-carrier-protein]
Step 1 of 2: lipoyl(octanoyl) transferase (EC 2.3.1.181). Genes: lipB (Astex_1392, E8RPG3)
  octanoyl-[ACP] + L-lysyl-[protein] = N(6)-octanoyl-L-lysyl-[protein] + holo-[ACP] + H(+) [RHEA:17665]
Step 2 of 2: lipoyl synthase (EC 2.8.1.8). Genes: lipA (Astex_2911, E8RSS7)
  [[Fe-S] cluster scaffold protein carrying a second [4Fe-4S](2+) cluster] + N(6)-octanoyl-L-lysyl-[protein] + 2 oxidized [2Fe-2S]-[ferredoxin] + 2 S-adenosyl-L-methionine + 4 H(+) = [[Fe-S] cluster scaffold protein] + N(6)-[(R)-dihydrolipoyl]-L-lysyl-[protein] + 4 Fe(3+) + 2 hydrogen sulfide + 2 5'-deoxyadenosine + 2 L-methionine + 2 reduced [2Fe-2S]-[ferredoxin] [RHEA:16585]
